Organism: Glycine max
Source: MapMan bin assignment (MapMan store resource 533)

Genes assigned to this bin (4):
LOC100820141, LOC100792095, LOC100806361, LOC100789588

MapMan bin: Protein homeostasis > ubiquitin-proteasome system > membrane-associated protein degradation > inner nuclear membrane-associated protein degradation (INMAD) > substrate-to-CDC48 bridging factor (PUX3/4/5)
Identifier: 19.2.4.5.1
Parent bin: Protein homeostasis > ubiquitin-proteasome system > membrane-associated protein degradation > inner nuclear membrane-associated protein degradation (INMAD)
